RNA biosynthesis > RNA polymerase II-dependent transcription > transcription initiation > TFIIa basal transcription factor heterodimer > small subunit
Solanum lycopersicum, MapMan bin assignment (PLAZA 5.0)

Identifier: 15.3.3.1.2
Parent bin: RNA biosynthesis > RNA polymerase II-dependent transcription > transcription initiation > TFIIa basal transcription factor heterodimer

Genes assigned to this bin (1):
- LOC101250286 (transcription initiation factor IIA subunit 2)
